Riboflavin biosynthesis in Thermoanaerobacterium aotearoense SCUT27

Class: Cofactor biosynthesis. Proteins placed by automatic annotation (unreviewed entries).

Sub-pathway: 2-hydroxy-3-oxobutyl phosphate from D-ribulose 5-phosphate
Step 1 of 1: 3,4-dihydroxy-2-butanone-4-phosphate synthase (EC 4.1.99.12); GTP cyclohydrolase II (EC 3.5.4.25). Genes: ribBA (V518_0115, W9EJ14)
  D-ribulose 5-phosphate = (2S)-2-hydroxy-3-oxobutyl phosphate + formate + H(+) [RHEA:18457]
  GTP + 4 H2O = 2,5-diamino-6-hydroxy-4-(5-phosphoribosylamino)-pyrimidine + formate + 2 phosphate + 3 H(+) [RHEA:23704]

Sub-pathway: 5-amino-6-(D-ribitylamino)uracil from GTP
Step 2 of 4: diaminohydroxyphosphoribosylaminopyrimidine deaminase (EC 3.5.4.26); 5-amino-6-(5-phosphoribosylamino)uracil reductase (EC 1.1.1.193); 2,5-diamino-6-(ribosylamino)-4(3H)-pyrimidinone 5'-phosphate reductase (EC 1.1.1.302). Genes: V518_0117 (W9EEL2)
  2,5-diamino-6-hydroxy-4-(5-phosphoribosylamino)-pyrimidine + H2O + H(+) = 5-amino-6-(5-phospho-D-ribosylamino)uracil + NH4(+) [RHEA:21868]
  5-amino-6-(5-phospho-D-ribitylamino)uracil + NADP(+) = 5-amino-6-(5-phospho-D-ribosylamino)uracil + NADPH + H(+) [RHEA:17845]
  2,5-diamino-6-(1-D-ribitylamino)pyrimidin-4(3H)-one 5'-phosphate + NADP(+) = 2,5-diamino-6-(1-D-ribosylamino)pyrimidin-4(3H)-one 5'-phosphate + NADPH + H(+) [RHEA:27278]
  2,5-diamino-6-(1-D-ribitylamino)pyrimidin-4(3H)-one 5'-phosphate + NAD(+) = 2,5-diamino-6-(1-D-ribosylamino)pyrimidin-4(3H)-one 5'-phosphate + NADH + H(+) [RHEA:27274]

Sub-pathway: riboflavin from 2-hydroxy-3-oxobutyl phosphate and 5-amino-6-(D-ribitylamino)uracil
Step 1 of 2: 6,7-dimethyl-8-ribityllumazine synthase (EC 2.5.1.78). Genes: ribH (V518_0114, W9EC32)
  (2S)-2-hydroxy-3-oxobutyl phosphate + 5-amino-6-(D-ribitylamino)uracil = 6,7-dimethyl-8-(1-D-ribityl)lumazine + phosphate + 2 H2O + H(+) [RHEA:26152]
